Organism: Lanius ludovicianus. Proteins placed by automatic annotation (unreviewed entries).

Sub-pathway: L-asparagine from L-aspartate (L-Gln route)
Step 1 of 1: asparagine synthase (glutamine-hydrolyzing) (EC 6.3.5.4). Genes: Asns (LANLUD_R05838, A0A7K5RUK7)
  L-aspartate + L-glutamine + ATP + H2O = L-asparagine + L-glutamate + AMP + diphosphate + H(+) [RHEA:12228]

Pathway: L-asparagine biosynthesis (amino-acid biosynthesis) in Lanius ludovicianus.
